EMBL GEMs Pontibacter indicus LP100: Valine, leucine, and isoleucine metabolism
Organism: Pontibacter indicus LP100
15 reactions and 9 genes.
The model file names no subsystems; reactions are grouped by the subsystem or pathway that their identifiers have in BiGG, VMH, KEGG or MetaCyc, so a group may be only a fragment of its pathway.

1. 3-hydroxyisobutyryl-CoA hydrolase, EC 3.1.2.4
   H2O + (S)-3-Hydroxyisobutyryl-CoA => Coenzyme A + H+ + 3-Hydroxy-2-methylpropanoate  (cytosol)

2. Acetolactate synthase, EC 2.2.1.6
   H+ + 2 Pyruvate => (S)-2-Acetolactate + CO2  (cytosol)
   Genes: WP_076665708.1

3. Ketol-acid reductoisomerase (2,3-dihydroxy-3-methylbutanoate), EC 1.1.1.86
   (R)-2,3-Dihydroxy-3-methylbutanoate + Nicotinamide adenine dinucleotide phosphate <=> (S)-2-Acetolactate + H+ + Nicotinamide adenine dinucleotide phosphate - reduced  (cytosol)

4. Acyl CoA dehydrogenase  isobutyryl CoA, EC 1.3.99.2
   O2 + 2 Isobutyryl-CoA => 2 H2O + 2 2-Methylprop-2-enoyl-CoA  (cytosol)
   Genes: WP_076672291.1

5. Dihydroxy-acid dehydratase (2,3-dihydroxy-3-methylbutanoate), EC 4.2.1.9
   (R)-2,3-Dihydroxy-3-methylbutanoate => 3-Methyl-2-oxobutanoate + H2O  (cytosol)
   Genes: WP_076665709.1 or WP_076668328.1

6. Valine dehydrogenase, EC 1.4.1.23, 1.4.1.9
   H2O + Nicotinamide adenine dinucleotide + L-Valine <=> 3-Methyl-2-oxobutanoate + H+ + Nicotinamide adenine dinucleotide - reduced + Ammonium  (cytosol)
   Genes: WP_076668636.1

7. Valine transaminase, EC 2.6.1.6
   2-Oxoglutarate + L-Valine <=> 3-Methyl-2-oxobutanoate + L-Glutamate  (cytosol)
   Genes: WP_076665976.1 or WP_076667578.1 or WP_076669632.1

8. Isoleucine transaminase, EC 2.6.1.42
   2-Oxoglutarate + L-Isoleucine <=> (S)-3-Methyl-2-oxopentanoate + L-Glutamate  (cytosol)
   Genes: WP_076665976.1 or WP_076667578.1 or WP_076669632.1

9. Leucine transaminase, EC 2.6.1.67
   2-Oxoglutarate + L-Leucine <=> 4-Methyl-2-oxopentanoate + L-Glutamate  (cytosol)
   Genes: WP_076665976.1 or WP_076669632.1

10. Leucine transaminase (irreversible), EC 2.6.1.67
   4-Methyl-2-oxopentanoate + L-Glutamate => 2-Oxoglutarate + L-Leucine  (cytosol)
   Genes: WP_076667578.1

11. L leucine dehydrogenase, EC 1.4.1.9
   H2O + L-Leucine + Nicotinamide adenine dinucleotide <=> 4-Methyl-2-oxopentanoate + H+ + Nicotinamide adenine dinucleotide - reduced + Ammonium  (cytosol)
   Genes: WP_076668636.1

12. L-threonine deaminase, EC 4.3.1.19
   L-Threonine => 2-Oxobutanoate + Ammonium  (cytosol)
   Genes: WP_076667576.1

13. 2-aceto-2-hydroxybutanoate synthase, EC 2.2.1.6
   2-Oxobutanoate + H+ + Pyruvate => (S)-2-Aceto-2-hydroxybutanoate + CO2  (cytosol)

14. Ketol-acid reductoisomerase (2-Acetolactate), EC 1.1.1.86
   (S)-2-Aceto-2-hydroxybutanoate + H+ + Nicotinamide adenine dinucleotide phosphate - reduced <=> (R)-2,3-Dihydroxy-3-methylpentanoate + Nicotinamide adenine dinucleotide phosphate  (cytosol)

15. Dihydroxy-acid dehydratase (2,3-dihydroxy-3-methylpentanoate), EC 4.2.1.9
   (R)-2,3-Dihydroxy-3-methylpentanoate => (S)-3-Methyl-2-oxopentanoate + H2O  (cytosol)
   Genes: WP_076665709.1 or WP_076668328.1

Genes: WP_076665708.1, WP_076672291.1, WP_076665709.1, WP_076668328.1, WP_076665976.1, WP_076667578.1, WP_076669632.1, WP_076668636.1, WP_076667576.1